Lipid metabolism > lipid degradation > fatty acid degradation > glyoxylate cycle > acetate-malate shunt
Eucalyptus grandis, MapMan bin assignment (PLAZA 5.0)

Identifier: 5.7.3.6.6
Parent bin: Lipid metabolism > lipid degradation > fatty acid degradation > glyoxylate cycle
Child terms with annotated genes: Lipid metabolism > lipid degradation > fatty acid degradation > glyoxylate cycle > acetate-malate shunt > peroxisomal acetyl-CoA synthetase (ACN/BZU) (3)

Lipid metabolism > lipid degradation > fatty acid degradation > glyoxylate cycle > acetate-malate shunt > peroxisomal acetyl-CoA synthetase (ACN/BZU) (3):
LOC104440961, LOC104441592, LOC104441673
